Carbapenem biosynthesis - Alkaliphilus oremlandii
KEGG pathway aoe00332
Organism: Alkaliphilus oremlandii (Prokaryotes > Bacteria > Clostridia > Alkaliphilus)
Projected from a reference pathway through KEGG orthologs, so not all of it need apply to this organism.
Class: Metabolism > Biosynthesis of other secondary metabolites

Carbapenems are broad-spectrum beta-lactam antibiotics, which are often considered as the antibiotics of last resort. A naturally occurring carbapenem, thienamycin, was first discovered in Streptomyces cattleya. This diagram shows how a simple carbapenem, carbapenem-3-carboxylate, is synthesized from malonyl-CoA and pyrroline-5-carboxylate. For structurally complex carbapenems, such as thienamycin, olivanic acid, epi-thienamycin and carbapenems of the OA-6129 group, uncertainty remains about the mechanism and timing for the inversion of the C-5 carbapenam bridgehead, the desaturation of the C-2/C-3 bond and the attachment of the C-2 and C-6 side chains.

## Reactions
L-Glutamate => L-Glutamyl 5-phosphate. ATP + L-Glutamate <=> ADP + L-Glutamyl 5-phosphate (R00239, EC 2.7.2.11). Catalysed by glutamate 5-kinase: Clos_0128.
L-Glutamyl 5-phosphate => L-Glutamate 5-semialdehyde. L-Glutamate 5-semialdehyde + Orthophosphate + NADP+ <=> L-Glutamyl 5-phosphate + NADPH + H+ (R03313, EC 1.2.1.41). Catalysed by glutamate-5-semialdehyde dehydrogenase: Clos_0127.
